Regulon: Phvul.001G196100 targets
Species: Phaseolus vulgaris
Database: PlantRegMap
Method: promoter motif matches that lie in conserved elements or pass the FunTFBS conservation filter

Targets with a functional binding site (FunTFBS) (31):
Phvul.002G181000, Phvul.001G103400, Phvul.010G122700, Phvul.001G138500, Phvul.002G105400, Phvul.007G024400, Phvul.011G044300, Phvul.003G254900, Phvul.003G043100, Phvul.001G022200, Phvul.003G225000, Phvul.009G069800, Phvul.003G070600, Phvul.008G201900, Phvul.008G014400, Phvul.001G141200, Phvul.004G024600, Phvul.001G006200, Phvul.003G122500, Phvul.003G245200, Phvul.008G214000, Phvul.005G071800, Phvul.010G095400, Phvul.003G228000, Phvul.001G121200,
Phvul.010G108700, Phvul.002G063200, Phvul.009G106000, Phvul.010G153400, Phvul.003G076400, Phvul.003G240700

Targets with a motif in a conserved element (95):
Phvul.001G029500 Phvul.001G207300 Phvul.001G230300 Phvul.001G235500 Phvul.001G258400 Phvul.002G005000 Phvul.002G017000 Phvul.002G088900 Phvul.002G119400 Phvul.002G126700 Phvul.002G140300 Phvul.002G168500 Phvul.002G205100 Phvul.002G205200 Phvul.002G252400 Phvul.002G266400 Phvul.002G283600 Phvul.002G301800 Phvul.002G312500 Phvul.002G318500 Phvul.003G114400 Phvul.003G144500 Phvul.003G173300 Phvul.003G175000 Phvul.003G207500
Phvul.003G243000 Phvul.003G265700 Phvul.003G297000 Phvul.004G028400 Phvul.004G098000 Phvul.004G111400 Phvul.004G144400 Phvul.005G017100 Phvul.005G039900 Phvul.005G088300 Phvul.005G113900 Phvul.005G124800 Phvul.005G165600 Phvul.006G007500 Phvul.006G091500 Phvul.006G144300 Phvul.006G206400 Phvul.007G022900 Phvul.007G061800 Phvul.007G066700 Phvul.007G089100 Phvul.007G150200 Phvul.007G153500 Phvul.007G155400 Phvul.007G159000
Phvul.007G159700 Phvul.007G190400 Phvul.007G219200 Phvul.007G267800 Phvul.008G003200 Phvul.008G020100 Phvul.008G026200 Phvul.008G035500 Phvul.008G041300 Phvul.008G054500 Phvul.008G079200 Phvul.008G106200 Phvul.008G140100 Phvul.008G150500 Phvul.008G211000 Phvul.008G240700 Phvul.008G258800 Phvul.009G028400 Phvul.009G048600 Phvul.009G104100 Phvul.009G106700 Phvul.009G107600 Phvul.009G135300 Phvul.009G241300 Phvul.009G260400
Phvul.010G006300 Phvul.010G052900 Phvul.010G065600 Phvul.010G095900 Phvul.010G119800 Phvul.010G135700 Phvul.010G137100 Phvul.010G140200 Phvul.011G030200 Phvul.011G034000 Phvul.011G034900 Phvul.011G042900 Phvul.011G048300 Phvul.011G104400 Phvul.011G109400 Phvul.011G113300 Phvul.011G120300 Phvul.011G124200 Phvul.011G164500 Phvul.011G173700
